1,6-anhydro-N-acetylmuramate degradation in Mucilaginibacter gotjawali

Class: Amino-sugar metabolism. Proteins placed by automatic annotation (unreviewed entries).

Member: anhydro-N-acetylmuramic acid kinase (EC 2.7.1.170). Genes: anmK (FHS11_001117, A0A839SDS9)
  1,6-anhydro-N-acetyl-beta-muramate + ATP + H2O = N-acetyl-D-muramate 6-phosphate + ADP + H(+) [RHEA:24952]
